EMBL GEMs Mycoplasma auris 15026, a genome-scale metabolic model of Mycoplasma auris 15026: subsystems with one or two reactions
The model file names no subsystems; reactions are grouped by the subsystem or pathway that their identifiers have in BiGG, VMH, KEGG or MetaCyc, so a group may be only a fragment of its pathway.

- H+ [extracellular space] + D-Glycerate 2-phosphate [extracellular space] ⇌ D-Glycerate 2-phosphate [cytosol] + H+ [cytosol]. D Glycerate 2 phosphate transport inout via proton symport, no gene assigned.
Subsystem: 2PG transport

- DAMP + DATP ⇌ 2 DADP in the cytosol. Adenylate kinase (d form), encoded by WP_004424395.1.
Subsystem: Nucleotides

- Agmatine + H2O → Putrescine + Urea in the cytosol. Agmatinase (EC 3.5.3.11), no gene assigned.
- Carbamoyl phosphate + Ornithine ⇌ L-Citrulline + H+ + Phosphate in the cytosol. Ornithine carbamoyltransferase (EC 2.1.3.3), encoded by WP_004425348.1.
Subsystem: Arginine and proline metabolism

- NAD+ + Dihydrolipoamide → H+ + NADH + Lipoamide in the cytosol. Pyruvate dehydrogenase (dihydrolipoamide dehydrogenase) reversible (EC 1.8.1.4), encoded by WP_004425014.1.
- 2-Oxoglutarate + H+ + Lipoamide ⇌ CO2 + S Succinyldihydrolipoamide in the cytosol. Oxoglutarate dehydrogenase (lipoamide) (EC 1.2.4.2), no gene assigned.
Subsystem: TCA cycle

- Allantoate + H2O ⇌ (-)-Ureidoglycolate + Urea in the cytosol. Allantoate amidinohydrolase  reversible (EC 3.5.3.4), no gene assigned.
- ATP + Alpha-D-Ribose 5-phosphate ⇌ AMP + H+ + 5-Phospho-alpha-D-ribose 1-diphosphate in the cytosol. Phosphoribosylpyrophosphate synthetase (EC 2.7.6.1), encoded by WP_040543822.1.
Subsystem: Histidine metabolism

- Ornithine [cytosol] + L-Arginine [extracellular space] ⇌ L-Arginine [cytosol] + Ornithine [extracellular space]. Arginine/ornithine antiporter, no gene assigned.
Subsystem: ARG transport

- L-Aspartate + ATP + L-Glutamine + H2O → AMP + L-Asparagine + L-Glutamate + H+ + Diphosphate in the cytosol. Asparagine synthase (glutamine-hydrolysing) (EC 6.3.5.4), no gene assigned.
Subsystem: Alanine and Aspartate Metabolism

- L-Aspartate + H+ → L-Alanine + CO2 in the cytosol. Aspartate 4-decarboxylase (EC 4.1.1.12), no gene assigned.
Subsystem: Alanine, aspartate and glutamate metabolism

- L-Allo-threonine + NADP+ ⇌ L-2-Amino-3-oxobutanoate + H+ + NADPH in the cytosol. L-allo-threonine dehydrogenase (EC 1.1.1.381), encoded by WP_004423018.1.
Subsystem: Threonine and Lysine Metabolism

- ATP + CoA + 4 H+ + Benzoate → AMP + Diphosphate + Benzoyl-CoA in the cytosol. Benzoate CoA ligase (EC 6.2.1.25), no gene assigned.
- CoA + 4 H+ + O-Succinylbenzoyl-CoA ⇌ Succinyl-CoA + Benzoyl-CoA in the cytosol. Benzoylsuccinyl-CoA thiolase, no gene assigned.
Subsystem: Aromatic Compound degradation

- ATP + CO2 + Ammonium ⇌ ADP + Carbamoyl phosphate + 2 H+ in the cytosol. Carbamate kinase (EC 2.7.2.2), encoded by WP_004425345.1.
Subsystem: Nitrogen metabolism

- H+ [extracellular space] + Chorismate [extracellular space] ⇌ Chorismate [cytosol] + H+ [cytosol]. Chorismate transport inout via proton symport, no gene assigned.
Subsystem: Secondary transporters

- Hydrogen sulfide + L-Serine → L-Cysteine + H2O in the cytosol. L-cysteine (EC 4.2.1.22), no gene assigned.
- Glycine + H+ + Lipoylprotein → CO2 + S Aminomethyldihydrolipoylprotein in the cytosol. Glycine-cleavage complex (EC 1.4.4.2), no gene assigned.
Subsystem: Glycine, serine and threonine metabolism

- FADH2 + Menaquinone 8 → FAD + Menaquinol 8 in the cytosol. Menaquinone:FAD oxidoreductase, no gene assigned.
Subsystem: Energy Metabolism

- ATP + 9 CoA + 7 FAD + 8 H2O + 8 NAD+ + Octadecenoate (n-C18:1) → 9 Acetyl-CoA + AMP + 7 FADH2 + 8 H+ + 8 NADH + Diphosphate in the cytosol. FAO10, no gene assigned.
Subsystem: Fatty Acid Metabolism

- D-Fructose 1-phosphate ⇌ Dihydroxyacetone phosphate + D-Glyceraldehyde in the cytosol. D Fructose 1 phosphate D glyceraldehyde 3 phosphate lyase (EC 4.1.2.13), encoded by WP_004423646.1.
Subsystem: Fructose and mannose metabolism

- 5,6,7,8-Tetrahydrofolate + S Aminomethyldihydrolipoylprotein → 5,10-Methylenetetrahydrofolate + Ammonium + Dihydrolipolprotein in the cytosol. Glycine cleavage complex (EC 2.1.2.10), no gene assigned.
Subsystem: One carbon pool by folate

- DATP + GMP ⇌ DADP + GDP in the cytosol. Guanylate kinase  GMPdATP (EC 2.7.4.8), encoded by WP_004423550.1.
- H2O + IMP + NAD+ → H+ + NADH + Xanthosine 5'-phosphate in the cytosol. IMP dehydrogenase (EC 1.1.1.205), no gene assigned.
Subsystem: Purine and Pyrimidine Biosynthesis

- ATP + L-Glutamate + Ammonium → ADP + L-Glutamine + H+ + Phosphate in the cytosol. Glutamine synthetase (EC 6.3.1.2), no gene assigned.
- 2-Oxoglutarate + L-Glutamine + H+ + NADPH → 2 L-Glutamate + NADP+ in the cytosol. Glutamate synthase (NADPH) (EC 1.4.1.13), no gene assigned.
Subsystem: Glutamate metabolism

- (R)-S-Lactoylglutathione ⇌ Reduced glutathione + Methylglyoxal in the cytosol. Glyoxalase I; Ni-dependent (EC 4.4.1.5), no gene assigned.
Subsystem: Calvin cycle/Pentose phosphate pathway

- H+ + Methylglyoxal + NADH → D-Lactaldehyde + NAD+ in the cytosol. D-Lactaldehyde:NAD+ 1-oxidoreductase (EC 1.1.1.79), no gene assigned.
Subsystem: Methylglyoxal Metabolism

- H2O + Maltose → 2 D-Glucose in the cytosol. Alpha glucosidase (EC 3.2.1.20), encoded by WP_004424828.1.
Subsystem: Starch and sucrose metabolism

- 2-C-methyl-D-erythritol 2,4-cyclodiphosphate + H+ → 1-hydroxy-2-methyl-2-(E)-butenyl 4-diphosphate + H2O in the cytosol. 2C-methyl-D-erythritol 2,4 cyclodiphosphate dehydratase, no gene assigned.
Subsystem: Polyprenyl Metabolism

- D-Glucose 6-phosphate → 1D-myo-Inositol 1-phosphate in the cytosol. Myo Inositol 1 phosphate synthase (EC 5.5.1.4), no gene assigned.
Subsystem: Inositol phosphate metabolism

- ATP + H2O → ADP + H+ + Phosphate in the cytosol. Nucleoside-triphosphatase (ATP) (EC 3.6.4.9), encoded by WP_004423015.1 or WP_004423418.1 or WP_004423555.1.
- ATP + H2O → ADP + H+ + Phosphate in the cytosol. ATP maintenance requirement (EC 3.6.1.15, 3.6.1.3, 3.6.1.5), spontaneous (no gene).
Subsystem: Biomass and maintenance functions

- H2O + 3'-Phosphoadenylyl sulfate → 2 H+ + Adenosine 3',5'-bisphosphate + Sulfate in the cytosol. PAPSSH (EC 3.6.2.2), no gene assigned.
Subsystem: Sulfur metabolism

- H+ + Pyruvate + Lipoamide → CO2 + S-Acetyldihydrolipoamide in the cytosol. Pyruvate dehydrogenase (lipoamide) (EC 1.2.4.1), no gene assigned.
- CoA + S-Acetyldihydrolipoamide ⇌ Acetyl-CoA + Dihydrolipoamide in the cytosol. Pyruvate dehydrogenase (dihydrolipoamide) reversible (EC 2.3.1.12), no gene assigned.
Subsystem: Gluconeogenesis

- Glyceraldehyde 3-phosphate + L-Glutamine + Alpha-D-Ribose 5-phosphate → L-Glutamate + H+ + 3 H2O + Phosphate + Pyridoxal 5'-phosphate in the cytosol. Pyridoxal-5-phosphate synthase, no gene assigned.
Subsystem: Amino Acid Metabolism

- H2O + Diphosphate → H+ + 2 Phosphate in the cytosol. Inorganic diphosphatase (EC 3.6.1.1), encoded by WP_004424887.1.
- H2O + Inorganic triphosphate → H+ + Phosphate + Diphosphate in the cytosol. Inorganic triphosphatase (EC 3.6.1.25), no gene assigned.
Subsystem: Anaplerotic Reactions

- Cytosine + Alpha-D-Ribose 1-phosphate → Cytidine + Phosphate in the cytosol. Pyrimidine-nucleoside phosphorylase (cytosine) (EC 2.4.2.2), encoded by WP_004423078.1.
- DUMP + H+ + 5,10-Methylenetetrahydrofolate + NADPH → DTMP + NADP+ + 5,6,7,8-Tetrahydrofolate in the cytosol. Thymidylate synthase (FAD dependent) (EC 2.1.1.148), no gene assigned.
Subsystem: Pyrimidine metabolism

- L-Allo-threonine → Acetaldehyde + Glycine in the cytosol. L-allo-Threonine Aldolase (EC 4.1.2.5), encoded by WP_004423242.1.
- L-Threonine → Acetaldehyde + Glycine in the cytosol. Threonine aldolase (EC 4.1.2.5), encoded by WP_004423242.1.
Subsystem: Glycine, serine, alanine, and threonine metabolism